Regulon: LOC104210409 targets
Species: Nicotiana sylvestris
Database: PlantRegMap

Genes with the motif in their promoter (598):
LOC104210001 LOC104210097 LOC104210214 LOC104210233 LOC104210422 LOC104210458 LOC104210472 LOC104210482 LOC104210487 LOC104210558 LOC104210600 LOC104210632 LOC104210879 LOC104210968 LOC104211000 LOC104211184 LOC104211258 LOC104211302 LOC104211308 LOC104211369 LOC104211370 LOC104211426 LOC104211555 LOC104211628 LOC104211715
LOC104211802 LOC104211805 LOC104211817 LOC104211908 LOC104211959 LOC104211967 LOC104211968 LOC104212130 LOC104212215 LOC104212246 LOC104212249 LOC104212285 LOC104212305 LOC104212315 LOC104212319 LOC104212320 LOC104212331 LOC104212344 LOC104212414 LOC104212468 LOC104212509 LOC104212517 LOC104212548 LOC104212748 LOC104212767
LOC104212944 LOC104213154 LOC104213210 LOC104213337 LOC104213450 LOC104213504 LOC104213526 LOC104213625 LOC104213636 LOC104213649 LOC104213688 LOC104213783 LOC104213930 LOC104214039 LOC104214071 LOC104214081 LOC104214117 LOC104214160 LOC104214238 LOC104214296 LOC104214322 LOC104214368 LOC104214370 LOC104214383 LOC104214396
LOC104214428 LOC104214458 LOC104214801 LOC104214889 LOC104214984 LOC104215075 LOC104215117 LOC104215141 LOC104215180 LOC104215218 LOC104215303 LOC104215401 LOC104215474 LOC104215633 LOC104215741 LOC104215841 LOC104215878 LOC104215894 LOC104215895 LOC104216035 LOC104216036 LOC104216107 LOC104216119 LOC104216213 LOC104216310
LOC104216337 LOC104216415 LOC104216488 LOC104216782 LOC104216802 LOC104216813 LOC104216818 LOC104216876 LOC104216888 LOC104216919 LOC104217083 LOC104217145 LOC104217201 LOC104217435 LOC104217489 LOC104217529 LOC104217610 LOC104217702 LOC104217712 LOC104217763 LOC104217837 LOC104217843 LOC104217881 LOC104217983 LOC104218059
LOC104218224 LOC104218266 LOC104218447 LOC104218463 LOC104218692 LOC104218744 LOC104218895 LOC104218922 LOC104219025 LOC104219076 LOC104219109 LOC104219324 LOC104219396 LOC104219446 LOC104219659 LOC104219768 LOC104219811 LOC104219820 LOC104219901 LOC104220054 LOC104220056 LOC104220186 LOC104220214 LOC104220235 LOC104220323
LOC104220381 LOC104220419 LOC104220509 LOC104220510 LOC104220560 LOC104220656 LOC104220669 LOC104220757 LOC104220831 LOC104220866 LOC104220914 LOC104220942 LOC104220946 LOC104220988 LOC104221064 LOC104221124 LOC104221221 LOC104221249 LOC104221321 LOC104221331 LOC104221332 LOC104221496 LOC104221518 LOC104221578 LOC104221724
LOC104221807 LOC104221908 LOC104221920 LOC104222026 LOC104222030 LOC104222036 LOC104222118 LOC104222150 LOC104222191 LOC104222363 LOC104222374 LOC104222687 LOC104222712 LOC104222809 LOC104222915 LOC104222966 LOC104222999 LOC104223043 LOC104223157 LOC104223186 LOC104223194 LOC104223383 LOC104223391 LOC104223557 LOC104223566
LOC104223617 LOC104223751 LOC104223838 LOC104223849 LOC104223851 LOC104223900 LOC104223911 LOC104224057 LOC104224081 LOC104224205 LOC104224265 LOC104224313 LOC104224376 LOC104224490 LOC104224528 LOC104224760 LOC104224901 LOC104225089 LOC104225173 LOC104225187 LOC104225238 LOC104225268 LOC104225269 LOC104225371 LOC104225410
LOC104225607 LOC104225648 LOC104225704 LOC104225810 LOC104225949 LOC104225981 LOC104226017 LOC104226138 LOC104226165 LOC104226203 LOC104226222 LOC104226250 LOC104226281 LOC104226302 LOC104226341 LOC104226353 LOC104226394 LOC104226402 LOC104226404 LOC104226421 LOC104226427 LOC104226547 LOC104226651 LOC104226686 LOC104226716
LOC104226799 LOC104226908 LOC104227066 LOC104227266 LOC104227362 LOC104227364 LOC104227390 LOC104227422 LOC104227514 LOC104227516 LOC104227519 LOC104227713 LOC104227782 LOC104227819 LOC104227906 LOC104227938 LOC104227956 LOC104228007 LOC104228064 LOC104228068 LOC104228130 LOC104228394 LOC104228428 LOC104228809 LOC104228842
LOC104229188 LOC104229200 LOC104229345 LOC104229423 LOC104229486 LOC104229519 LOC104229829 LOC104229989 LOC104230041 LOC104230075 LOC104230188 LOC104230251 LOC104230255 LOC104230277 LOC104230292 LOC104230404 LOC104230473 LOC104230480 LOC104230487 LOC104230520 LOC104230732 LOC104230827 LOC104230890 LOC104230961 LOC104231057
LOC104231067 LOC104231357 LOC104231410 LOC104231414 LOC104231447 LOC104231699 LOC104231709 LOC104231731 LOC104231791 LOC104231891 LOC104231906 LOC104232034 LOC104232067 LOC104232222 LOC104232263 LOC104232288 LOC104232383 LOC104232388 LOC104232465 LOC104232514 LOC104232695 LOC104232743 LOC104232750 LOC104232835 LOC104232950
LOC104233013 LOC104233123 LOC104233250 LOC104233251 LOC104233388 LOC104233550 LOC104233564 LOC104233586 LOC104233601 LOC104233632 LOC104233828 LOC104233831 LOC104233957 LOC104233960 LOC104233997 LOC104234002 LOC104234042 LOC104234130 LOC104234172 LOC104234176 LOC104234335 LOC104234413 LOC104234454 LOC104234457 LOC104234684
LOC104234757 LOC104234793 LOC104234799 LOC104234932 LOC104234936 LOC104234987 LOC104235000 LOC104235068 LOC104235077 LOC104235143 LOC104235243 LOC104235249 LOC104235275 LOC104235294 LOC104235318 LOC104235520 LOC104235531 LOC104235534 LOC104235570 LOC104235614 LOC104235615 LOC104235616 LOC104235644 LOC104235705 LOC104235870
LOC104235911 LOC104235975 LOC104236068 LOC104236187 LOC104236195 LOC104236205 LOC104236219 LOC104236226 LOC104236245 LOC104236298 LOC104236335 LOC104236408 LOC104236415 LOC104236462 LOC104236563 LOC104236580 LOC104236629 LOC104236708 LOC104236834 LOC104236910 LOC104236937 LOC104236939 LOC104236997 LOC104237224 LOC104237288
LOC104237364 LOC104237385 LOC104237436 LOC104237461 LOC104237486 LOC104237691 LOC104237827 LOC104237865 LOC104237872 LOC104237903 LOC104237904 LOC104237938 LOC104237958 LOC104237984 LOC104238029 LOC104238094 LOC104238154 LOC104238242 LOC104238247 LOC104238255 LOC104238329 LOC104238429 LOC104238430 LOC104238490 LOC104238659
LOC104238665 LOC104238753 LOC104238761 LOC104238810 LOC104238822 LOC104238954 LOC104238966 LOC104239047 LOC104239054 LOC104239074 LOC104239077 LOC104239113 LOC104239134 LOC104239170 LOC104239209 LOC104239329 LOC104239379 LOC104239478 LOC104239525 LOC104239542 LOC104239631 LOC104239719 LOC104239858 LOC104239937 LOC104240015
LOC104240018 LOC104240084 LOC104240203 LOC104240254 LOC104240387 LOC104240509 LOC104240817 LOC104240908 LOC104240999 LOC104241003 LOC104241148 LOC104241215 LOC104241266 LOC104241307 LOC104241314 LOC104241428 LOC104241616 LOC104241619 LOC104241692 LOC104241704 LOC104241898 LOC104241904 LOC104241997 LOC104242106 LOC104242120
LOC104242238 LOC104242352 LOC104242372 LOC104242417 LOC104242428 LOC104242789 LOC104242846 LOC104242869 LOC104243236 LOC104243304 LOC104243306 LOC104243346 LOC104243399 LOC104243446 LOC104243458 LOC104243512 LOC104243558 LOC104243741 LOC104243746 LOC104243762 LOC104243807 LOC104243870 LOC104243912 LOC104243971 LOC104244023
LOC104244160 LOC104244198 LOC104244295 LOC104244348 LOC104244375 LOC104244478 LOC104244596 LOC104244688 LOC104244690 LOC104244707 LOC104244710 LOC104244793 LOC104244932 LOC104244943 LOC104245119 LOC104245121 LOC104245219 LOC104245246 LOC104245318 LOC104245418 LOC104245438 LOC104245442 LOC104245452 LOC104245635 LOC104246082
LOC104246098 LOC104246177 LOC104246258 LOC104246388 LOC104246400 LOC104246485 LOC104246499 LOC104246507 LOC104246534 LOC104246547 LOC104246617 LOC104246862 LOC104246959 LOC104246984 LOC104247009 LOC104247011 LOC104247068 LOC104247131 LOC104247136 LOC104247181 LOC104247230 LOC104247266 LOC104247447 LOC104247552 LOC104247619
LOC104247623 LOC104247654 LOC104247699 LOC104247812 LOC104247866 LOC104248046 LOC104248047 LOC104248282 LOC104248298 LOC104248398 LOC104248486 LOC104248501 LOC104248556 LOC104248571 LOC104248675 LOC104248717 LOC104248762 LOC104248947 LOC104249012 LOC104249077 LOC104249177 LOC104249269 LOC104249302 LOC104249313 LOC104249332
LOC104249338 LOC104249373 LOC104249399 LOC104249425 LOC104249450 LOC104249530 LOC104249552 LOC104249573 LOC104249654 LOC104249719 LOC104249761 LOC104249762 LOC104249862 LOC104249868 LOC104249929 LOC104250013 LOC104250063 LOC104250090 LOC104250142 psbC TRNAE-CUC TRNAK-UUU TRNAR-CCU
